Pentose and glucuronate interconversion in Terrimicrobium sacchariphilum

Class: Carbohydrate metabolism. Proteins placed by automatic annotation (unreviewed entries).

Member: glucuronate isomerase (EC 5.3.1.12). Genes: uxaC (TSACC_21104, A0A146G706)
  aldehydo-D-galacturonate = keto-D-tagaturonate [RHEA:27702]
  D-glucuronate = D-fructuronate [RHEA:13049]
